# Cellular respiration > pyruvate oxidation > mitochondrial pyruvate dehydrogenase complex > dihydrolipoamide dehydrogenase component E3

Organism: Arabidopsis thaliana
Source: MapMan bin assignment (PLAZA 5.0)

Genes assigned to this bin (2):
- mtLPD1 (mitochondrial lipoamide dehydrogenase 1)
- mtLPD2 (lipoamide dehydrogenase 2)

Identifier: 2.2.1.3
Parent bin: Cellular respiration > pyruvate oxidation > mitochondrial pyruvate dehydrogenase complex
